Polyketide sugar unit biosynthesis - Oceanisphaera avium
KEGG pathway ocm00523
Organism: Oceanisphaera avium (Prokaryotes > Bacteria > other Gammaproteobacteria > Oceanisphaera)
Derived from the reference map by orthology, which does not show that the pathway is active here.
Class: Metabolism > Metabolism of terpenoids and polyketides

## dTDP-L-Rha biosynthesis, Glc-1P => dTDP-L-Rha (module M00793, complete in this genome)
1) D-Glucose 1-phosphate => dTDP-glucose. dTTP + D-Glucose 1-phosphate <=> Diphosphate + dTDP-glucose (R02328, EC 2.7.7.24). Catalysed by glucose-1-phosphate thymidylyltransferase: CBP12_00500.
2) dTDP-glucose => dTDP-4-oxo-6-deoxy-D-glucose. dTDP-glucose <=> dTDP-4-oxo-6-deoxy-D-glucose + H2O (R06513, EC 4.2.1.46). Catalysed by dTDP-glucose 4,6-dehydratase: CBP12_00490.
3) dTDP-4-oxo-6-deoxy-D-glucose <=> dTDP-4-dehydro-beta-L-rhamnose (R06514, EC 5.1.3.13). Catalysed by dTDP-4-dehydrorhamnose 3,5-epimerase: CBP12_00505.
4) dTDP-4-dehydro-beta-L-rhamnose => dTDP-L-rhamnose. dTDP-L-rhamnose + NADP+ <=> dTDP-4-dehydro-beta-L-rhamnose + NADPH + H+ (R02777, EC 1.1.1.133). Catalysed by dTDP-4-dehydrorhamnose reductase: CBP12_00495.

## Compounds on the reference map, across all species
D-Glucose 1-phosphate; dTDP-4-dehydro-beta-L-rhamnose; dTDP-glucose; dTDP-6-deoxy-beta-L-talose; dTDP-L-rhamnose; dTDP-4-amino-4,6-dideoxy-D-glucose; dTDP-D-glucuronate; dTDP-3,4-dioxo-2,6-dideoxy-D-glucose; dTDP-D-fucose; dTDP-4-dimethylamino-4,6-dideoxy-5-C-methyl-D-allose; dTDP-4-oxo-5-C-methyl-L-rhamnose; dTDP-4-amino-4,6-dideoxy-5-C-methyl-D-allose; dTDP-4-oxo-6-deoxy-D-glucose; dTDP-3-oxo-6-deoxy-D-glucose; dTDP-3-oxo-4,6-dideoxy-D-glucose; dTDP-3-amino-3,4,6-trideoxy-D-glucose; dTDP-D-desosamine; dTDP-6-deoxy-D-allose; dTDP-3-methyl-4-oxo-2,6-dideoxy-L-allose; dTDP-L-mycarose; Maltol; dTDP-L-megosamine; dTDP-L-olivose; dTDP-L-oleandrose; dTDP-4-oxo-2,6-dideoxy-D-glucose; dTDP-3-amino-3,6-dideoxy-D-glucose; dTDP-4-oxo-6-deoxy-D-allose; dTDP-4-oxo-2,6-dideoxy-L-mannose; dTDP-4-oxo-2,6-dideoxy-D-allose; dTDP-D-mycaminose; dTDP-3-amino-2,3,6-trideoxy-4-keto-D-glucose; dTDP-5-dimethyl-L-lyxose; dTDP-3-oxo-2,6-dideoxy-D-glucose; dTDP-2,6-dideoxy-D-kanosamine; dTDP-D-angolosamine; dTDP-4-oxo-2,3,6-trideoxy-D-glucose; dTDP-4-amino-2,3,4,6-tetradeoxy-D-glucose; dTDP-D-forosamine; dTDP-3-methyl-4-oxo-2,6-dideoxy-D-glucose; dTDP-3-amino-3,6-dideoxy-alpha-D-galactopyranose; dTDP-3-dimethylamino-3,6-dideoxy-alpha-D-galactopyranose; dTDP-3-dehydro-6-deoxy-alpha-D-galactopyranose; dTDP-3-acetamido-3,6-dideoxy-alpha-D-galactopyranose; dTDP-alpha-D-fucofuranose; dTDP-3-O-methyl-4-oxo-2,6-dideoxy-L-mannose; dTDP-3-N,N-dimethylamino-2,3,6-trideoxy-4-keto-D-glucose; dTDP-3-N,N-dimethylamino-4-oxo-2,3,6-trideoxy-L-allose; dTDP-4-hydroxyamino-4,6-dideoxy-alpha-D-glucose; dTDP-4-deoxy-4-thio-alpha-D-digitoxose; dTDP-3-O-methyl-beta-L-rhamnose; dTDP-4-oxo-alpha-D-xylose; dTDP-4-oxo-2-deoxy-alpha-D-pentos-2-ene; dTDP-4-oxo-2-deoxy-beta-L-xylose; dTDP-4-amino-2,4-dideoxy-beta-L-xylose; dTDP-4-methylamino-2,4-dideoxy-beta-L-xylose; dTDP-4-ethylamino-3-O-methyl-2,4-dideoxy-L-threo-pentopyranose; dTDP-3-methyl-4-oxo-alpha-D-ribopyranose; dTDP-madurosamine

## Modules complete in this genome
  dTDP-L-Rha biosynthesis, Glc-1P => dTDP-L-Rha (M00793)

## Related pathways
  Novobiocin biosynthesis; Amino sugar and nucleotide sugar metabolism; Streptomycin biosynthesis
